Pentose phosphate pathway in Methylobacterium radiotolerans JCM 2831
Subsystem of AGORA2 Methylobacterium radiotolerans JCM 2831, a genome-scale metabolic model of Methylobacterium radiotolerans JCM 2831, version 2.01. It holds 22 reactions and 29 genes.
Reactions are grouped by the subsystem they have in other AGORA2 strains.

1. 5-dehydro-D-gluconate reductase (5DGLCNR), EC 1.1.1.69
   5-Dehydro-D-gluconate + proton + Nicotinamide adenine dinucleotide phosphate - reduced ⇌ D-gluconate + Nicotinamide adenine dinucleotide phosphate  (cytoplasm)
   Genes: g.1428.peg.3398
   MetaNetX MNXR7181

2. D-Glucono-1,5-lactone lactonohydrolase (G15LACH), EC 3.1.1.17
   Gluconolactone + Water ⇌ D-gluconate + proton  (cytoplasm)
   Genes: 426355.14.peg.2182 or 426355.14.peg.4563 or 426355.14.peg.5474 or 426355.14.peg.5499 or 426355.14.peg.5999 or 426355.14.peg.627 or 426355.14.peg.6298
   MetaNetX MNXR5689

3. gluconokinase (GNK), EC 2.7.1.12
   ATP + D-gluconate → 6-Phospho-D-gluconate + ADP + proton  (cytoplasm)
   Genes: g.1428.peg.3875 or g.1428.peg.3875
   Rhea 19436; KEGG R01737; MetaNetX MNXR100390

4. 6-phosphogluconate dehydratase (EDD), EC 4.2.1.12
   6-Phospho-D-gluconate → 2-Dehydro-3-deoxy-D-gluconate 6-phosphate + Water  (cytoplasm)
   Genes: 426355.14.3503_2.peg
   MetaNetX MNXR1874

5. 2-dehydro-3-deoxy-D-gluconate-6-phosphate (EDA_R), EC 4.1.2.14
   2-Dehydro-3-deoxy-D-gluconate 6-phosphate ⇌ Glyceraldehyde 3-phosphate + Pyruvate  (cytoplasm)
   Genes: 426355.14.3504_1.peg
   MetaNetX MNXR55318

6. 2-Deoxy-D-ribose-5-phosphate acetaldehyde-lyase (DRPAr), EC 4.1.2.4
   2-deoxy-D-ribose 5-phosphate(2-) ⇌ Acetaldehyde + Glyceraldehyde 3-phosphate  (cytoplasm)
   Genes: g.1428.peg.3751
   MetaNetX MNXR50871

7. Transaldolase (TALA), EC 2.2.1.2
   Glyceraldehyde 3-phosphate + Sedoheptulose 7-phosphate ⇌ D-Erythrose 4-phosphate + D-Fructose 6-phosphate  (cytoplasm)
   Genes: 426355.14.2372_41.peg
   KEGG R01827; MetaNetX MNXR104715

8. Sedoheptulose 1,7-bisphosphate D-glyceraldehyde-3-phosphate-lyase (FBA3), EC 4.1.2.13
   Sedoheptulose 1,7-bisphosphate ⇌ Dihydroxyacetone phosphate + D-Erythrose 4-phosphate  (cytoplasm)
   Genes: g.1428.peg.492 or g.1428.peg.870
   MetaNetX MNXR2186

9. Transketolase (TKT2), EC 2.2.1.1
   D-Erythrose 4-phosphate + D-xylulose 5-phosphate(2-) ⇌ D-Fructose 6-phosphate + Glyceraldehyde 3-phosphate  (cytoplasm)
   Genes: 426355.14.2371_42.peg or 426355.14.3070_44.peg or 426355.14.3071_43.peg
   KEGG R01830; MetaNetX MNXR104869

10. Transketolase (TKT1), EC 2.2.1.1
   alpha-D-Ribose 5-phosphate + D-xylulose 5-phosphate(2-) ⇌ Glyceraldehyde 3-phosphate + Sedoheptulose 7-phosphate  (cytoplasm)
   Genes: 426355.14.2371_42.peg or 426355.14.3070_44.peg or 426355.14.3071_43.peg
   MetaNetX MNXR104868

11. Phosphogluconate Dehydrogenase (GND), EC 1.1.1.351, 1.1.1.44
   6-Phospho-D-gluconate + Nicotinamide adenine dinucleotide phosphate → Carbon dioxide + Nicotinamide adenine dinucleotide phosphate - reduced + D-ribulose 5-phosphate(2-)  (cytoplasm)
   Genes: 426355.14.2373_18.peg
   Rhea 10119; KEGG R01528; MetaNetX MNXR100389

12. Ribulose 5-Phosphate 3-Epimerase (RPE), EC 5.1.3.1
   D-ribulose 5-phosphate(2-) ⇌ D-xylulose 5-phosphate(2-)  (cytoplasm)
   Genes: g.1428.peg.2999 or g.1428.peg.1454 or g.1428.peg.876
   KEGG R01529; MetaNetX MNXR104083

13. D-Xylulose 5-phosphate D-glyceraldehyde-3-phosphate-lyase (XU5PG3PL), EC 4.1.2.22
   hydrogenphosphate + D-xylulose 5-phosphate(2-) → Acetyl phosphate + Glyceraldehyde 3-phosphate + Water  (cytoplasm)
   Genes: g.1428.peg.1169 or g.1428.peg.3232
   MetaNetX MNXR79509

14. Ribose-5-Phosphate Isomerase (RPI), EC 5.3.1.6
   alpha-D-Ribose 5-phosphate ⇌ D-ribulose 5-phosphate(2-)  (cytoplasm)
   MetaNetX MNXR104084

15. beta-D-Glucose:quinone 1-oxoreductase (menaquinone) (GNOXmq)
   beta D-glucose + Menaquinone 8 ⇌ Gluconolactone + Menaquinol 8  (cytoplasm)
   Genes: 426355.14.peg.1562

16. beta-D-Glucose:quinone 1-oxoreductase (ubiquinone), irreversible (GNOXuqi)
   beta D-glucose + Ubiquinone-8 → Gluconolactone + Ubiquinol-8  (cytoplasm)
   Genes: 426355.14.peg.1562

17. 6-Phosphogluconolactonase (PGL), EC 3.1.1.31
   6-phospho-D-glucono-1,5-lactone + Water → 6-Phospho-D-gluconate + proton  (cytoplasm)
   Genes: 426355.14.2374_31.peg
   Rhea 12559; KEGG R02035; MetaNetX MNXR102539

18. Phosphopentomutase (PPM), EC 5.4.2.-, 5.4.2.2, 5.4.2.7
   alpha-D-Ribose 1-phosphate ⇌ alpha-D-Ribose 5-phosphate  (cytoplasm)
   Genes: g.1428.peg.6218 or g.1428.peg.2636
   MetaNetX MNXR103115

19. Phosphoribosylpyrophosphate Synthetase (PRPPS), EC 2.7.6.1
   ATP + alpha-D-Ribose 5-phosphate ⇌ AMP + proton + 5-Phospho-alpha-D-ribose 1-diphosphate  (cytoplasm)
   Genes: g.1428.peg.180
   MetaNetX MNXR103215

20. L-ribulokinase (L-ribulose) (RBK_L1), EC 2.7.1.16
   ATP + L-Ribulose → ADP + proton + L-Ribulose 5-phosphate  (cytoplasm)
   MetaNetX MNXR5448

21. Xylulokinase (XYLK), EC 2.7.1.17
   ATP + D-xylulose → ADP + proton + D-xylulose 5-phosphate(2-)  (cytoplasm)
   KEGG R01639; MetaNetX MNXR105255

22. 2-Deoxy-D-Ribose 1-Phosphate 1, 5-Phosphomutase Ec:5.4.2.7 (r0570)
   2-Deoxy-D-ribose 1-phosphate ⇌ 2-deoxy-D-ribose 5-phosphate(2-)  (cytoplasm)
   Genes: g.1428.peg.6218 or g.1428.peg.2636
   MetaNetX MNXR4396